Pathway: Tryptophan metabolism - Actinobacillus suis ATCC 33415
KEGG pathway ass00380
Organism: Actinobacillus suis ATCC 33415 (Prokaryotes > Bacteria > other Gammaproteobacteria > Actinobacillus)
The steps and any description are KEGG's general ones. This genome's genes are matched to them by orthology.
Class: Metabolism > Amino acid metabolism

## Reactions
* 3-Hydroxyanthranilate => Cinnavalininate. 2 3-Hydroxyanthranilate + 4 Oxygen <=> Cinnavalininate + 2 Superoxide + 2 Hydrogen peroxide + 2 H+ (R02670, EC 1.11.1.6). Catalysed by catalase: ASU1_01725.
* Indole-3-acetaldehyde => Indole-3-acetate. Indole-3-acetaldehyde + NAD+ + H2O <=> Indole-3-acetate + NADH + H+ (R02678, EC 1.2.1.3). Catalysed by aldehyde dehydrogenase (NAD+): ASU1_07770, ASU1_11175.
* 2-Oxoadipate => Glutaryl-CoA. 2-Oxoadipate + CoA + NAD+ <=> Glutaryl-CoA + CO2 + NADH + H+ (R01933, EC 1.2.1.-). Catalysed by dihydrolipoyl dehydrogenase: ASU1_02835; 2-oxoglutarate dehydrogenase E2 component (dihydrolipoamide succinyltransferase): ASU1_02695.
* Crotonoyl-CoA => (S)-3-Hydroxybutanoyl-CoA. (S)-3-Hydroxybutanoyl-CoA <=> Crotonoyl-CoA + H2O (R03026, EC 4.2.1.17). Catalysed by 3-hydroxyacyl-CoA dehydrogenase / enoyl-CoA hydratase / 3-hydroxybutyryl-CoA epimerase: ASU1_05320.
* (S)-3-Hydroxybutanoyl-CoA => Acetoacetyl-CoA. (S)-3-Hydroxybutanoyl-CoA + NAD+ <=> Acetoacetyl-CoA + NADH + H+ (R01975, EC 1.1.1.35). Catalysed by 3-hydroxyacyl-CoA dehydrogenase / enoyl-CoA hydratase / 3-hydroxybutyryl-CoA epimerase: ASU1_05320.
* 5-Hydroxyindoleacetaldehyde => 5-Hydroxyindoleacetate. 5-Hydroxyindoleacetaldehyde + NAD+ + H2O <=> 5-Hydroxyindoleacetate + H+ + NADH (R04903, EC 1.2.1.3). Catalysed by aldehyde dehydrogenase (NAD+): ASU1_07770, ASU1_11175.
